Terpenoid backbone biosynthesis - Gorilla gorilla gorilla (western lowland gorilla)
KEGG pathway ggo00900
Organism: Gorilla gorilla gorilla (western lowland gorilla) (Eukaryotes > Animals > Mammals > Primates)
The steps and any description are KEGG's general ones. This genome's genes are matched to them by orthology.
Class: Metabolism > Metabolism of terpenoids and polyketides

[C5 isoprenoid biosynthesis, mevalonate pathway (module M00095, complete in this genome)]
1. Acetyl-CoA <=> Acetoacetyl-CoA. 2 Acetyl-CoA <=> CoA + Acetoacetyl-CoA (R00238, EC 2.3.1.9). Catalysed by acetyl-CoA C-acetyltransferase: ACAT2 (101143116), ACAT1 (101153895).
2. Acetoacetyl-CoA + Acetyl-CoA => (S)-3-Hydroxy-3-methylglutaryl-CoA. (S)-3-Hydroxy-3-methylglutaryl-CoA + CoA <=> Acetyl-CoA + H2O + Acetoacetyl-CoA (R01978, EC 2.3.3.10). Catalysed by hydroxymethylglutaryl-CoA synthase: HMGCS1 (101138083), HMGCS2 (101144019).
3. (S)-3-Hydroxy-3-methylglutaryl-CoA => (R)-Mevalonate. (R)-Mevalonate + CoA + 2 NADP+ <=> (S)-3-Hydroxy-3-methylglutaryl-CoA + 2 NADPH + 2 H+ (R02082, EC 1.1.1.34). Catalysed by hydroxymethylglutaryl-CoA reductase (NADPH): HMGCR (101136625).
4. (R)-Mevalonate => (R)-5-Phosphomevalonate. ATP + (R)-Mevalonate <=> ADP + (R)-5-Phosphomevalonate (R02245, EC 2.7.1.36). Catalysed by mevalonate kinase: MVK (101134885).
5. (R)-5-Phosphomevalonate => (R)-5-Diphosphomevalonate. ATP + (R)-5-Phosphomevalonate <=> ADP + (R)-5-Diphosphomevalonate (R03245, EC 2.7.4.2). Catalysed by phosphomevalonate kinase: PMVK (101137635).
6. (R)-5-Diphosphomevalonate => Isopentenyl diphosphate. ATP + (R)-5-Diphosphomevalonate <=> ADP + Orthophosphate + Isopentenyl diphosphate + CO2 (R01121, EC 4.1.1.33). Catalysed by diphosphomevalonate decarboxylase: MVD (101142252).
7. Isopentenyl diphosphate <=> Dimethylallyl diphosphate (R01123, EC 5.3.3.2). Catalysed by isopentenyl-diphosphate Delta-isomerase: IDI1 (101131151), IDI2 (101130797).

[C10-C20 isoprenoid biosynthesis, non-plant eukaryotes (module M00367, complete in this genome)]
1. Dimethylallyl diphosphate + Isopentenyl diphosphate => Geranyl diphosphate. Dimethylallyl diphosphate + Isopentenyl diphosphate <=> Diphosphate + Geranyl diphosphate (R01658, EC 2.5.1.1). Catalysed by farnesyl diphosphate synthase: FDPS (101130805); geranylgeranyl diphosphate synthase, type III: GGPS1 (101138399).
2. Geranyl diphosphate + Isopentenyl diphosphate => trans,trans-Farnesyl diphosphate. Geranyl diphosphate + Isopentenyl diphosphate <=> Diphosphate + trans,trans-Farnesyl diphosphate (R02003, EC 2.5.1.10). Catalysed by farnesyl diphosphate synthase: FDPS; geranylgeranyl diphosphate synthase, type III: GGPS1.
3. trans,trans-Farnesyl diphosphate + Isopentenyl diphosphate => Geranylgeranyl diphosphate. trans,trans-Farnesyl diphosphate + Isopentenyl diphosphate <=> Diphosphate + Geranylgeranyl diphosphate (R02061, EC 2.5.1.29). Catalysed by geranylgeranyl diphosphate synthase, type III: GGPS1.

[Further reactions]
- trans,trans-Farnesyl diphosphate => ditrans,polycis-Polyprenyl diphosphate. trans,trans-Farnesyl diphosphate + n Isopentenyl diphosphate <=> ditrans,polycis-Polyprenyl diphosphate + n Diphosphate (R05556, EC 2.5.1.87). Catalysed by ditrans,polycis-polyprenyl diphosphate synthase: DHDDS (101125977); dehydrodolichyl diphosphate syntase complex subunit NUS1: NUS1 (101137725).
- trans,trans-Farnesyl diphosphate => all-trans-Decaprenyl diphosphate. trans,trans-Farnesyl diphosphate + 7 Isopentenyl diphosphate <=> all-trans-Decaprenyl diphosphate + 7 Diphosphate (R09249, EC 2.5.1.91). Catalysed by decaprenyl-diphosphate synthase subunit 1: PDSS1 (101146443); decaprenyl-diphosphate synthase subunit 2: PDSS2 (101149271).
- trans,trans-Farnesyl diphosphate => S-Farnesyl protein. trans,trans-Farnesyl diphosphate + Protein-cysteine <=> S-Farnesyl protein + Diphosphate (R09844, EC 2.5.1.58). Catalysed by protein farnesyltransferase subunit beta: FNTB (101150420); protein farnesyltransferase/geranylgeranyltransferase type-1 subunit alpha: FNTA (101147861).
- S-Farnesyl protein => Protein C-terminal S-farnesyl-L-cysteine. S-Farnesyl protein + H2O <=> Protein C-terminal S-farnesyl-L-cysteine + Peptide (R09845, EC 3.4.24.84). Catalysed by STE24 endopeptidase: ZMPSTE24 (101124765); intramembrane prenyl-peptidase: RCE1 (101125752).
- Protein C-terminal S-farnesyl-L-cysteine => Protein C-terminal S-farnesyl-L-cysteine methyl ester. S-Adenosyl-L-methionine + Protein C-terminal S-farnesyl-L-cysteine <=> S-Adenosyl-L-homocysteine + Protein C-terminal S-farnesyl-L-cysteine methyl ester (R04496, EC 2.1.1.100). Catalysed by protein-S-isoprenylcysteine O-methyltransferase: ICMT (101151352).
- Farnesylcysteine => 2-trans,6-trans-Farnesal. Farnesylcysteine + Oxygen + H2O <=> 2-trans,6-trans-Farnesal + L-Cysteine + Hydrogen peroxide (R09562, EC 1.8.3.5, 1.8.3.6). Catalysed by prenylcysteine oxidase / farnesylcysteine lyase: PCYOX1 (101138892).

[Modules complete in this genome]
- C10-C20 isoprenoid biosynthesis, non-plant eukaryotes (M00367)
- C5 isoprenoid biosynthesis, mevalonate pathway (M00095)
